Organism: Helianthus annuus
Source: MapMan bin assignment (PLAZA 5.0)

Genes assigned to this bin (4):
HanXRQChr17g0533811, HanXRQChr05g0148831, HanXRQChr06g0165181, HanXRQChr02g0048231

MapMan bin: Coenzyme metabolism > chlorophyll metabolism > chlorophyll catabolism > PAO-phyllobilin pathway > magnesium dechelatase (SGR)
Identifier: 7.13.2.5.1
Parent bin: Coenzyme metabolism > chlorophyll metabolism > chlorophyll catabolism > PAO-phyllobilin pathway
